Organism: Paenibacillus curdlanolyticus YK9. Proteins placed by automatic annotation (unreviewed entries).

Sub-pathway: isopentenyl diphosphate from 1-deoxy-D-xylulose 5-phosphate
Step 1 of 6: 1-deoxy-D-xylulose-5-phosphate reductoisomerase (EC 1.1.1.267). Genes: dxr (PaecuDRAFT_0606, E0I481)
  2-C-methyl-D-erythritol 4-phosphate + NADP(+) = 1-deoxy-D-xylulose 5-phosphate + NADPH + H(+) [RHEA:13717]
Step 2 of 6: 2-C-methyl-D-erythritol 4-phosphate cytidylyltransferase (EC 2.7.7.60). Genes: ispD (PaecuDRAFT_1966, E0I8L3)
  2-C-methyl-D-erythritol 4-phosphate + CTP + H(+) = 4-CDP-2-C-methyl-D-erythritol + diphosphate [RHEA:13429]
Step 3 of 6: 4-(cytidine 5'-diphospho)-2-C-methyl-D-erythritol kinase (EC 2.7.1.148). Genes: ispE (PaecuDRAFT_2189, E0I955)
  4-CDP-2-C-methyl-D-erythritol + ATP = 4-CDP-2-C-methyl-D-erythritol 2-phosphate + ADP + H(+) [RHEA:18437]
Step 4 of 6: 2-C-methyl-D-erythritol 2,4-cyclodiphosphate synthase (EC 4.6.1.12). Genes: ispF (PaecuDRAFT_1965, E0I8L2)
  4-CDP-2-C-methyl-D-erythritol 2-phosphate = 2-C-methyl-D-erythritol 2,4-cyclic diphosphate + CMP [RHEA:23864]
Step 5 of 6: (E)-4-hydroxy-3-methylbut-2-enyl-diphosphate synthase (flavodoxin) (EC 1.17.7.3). Genes: ispG (PaecuDRAFT_3813, E0IDS2)
  (2E)-4-hydroxy-3-methylbut-2-enyl diphosphate + oxidized [flavodoxin] + H2O + 2 H(+) = 2-C-methyl-D-erythritol 2,4-cyclic diphosphate + reduced [flavodoxin] [RHEA:43604]
Step 6 of 6: 4-hydroxy-3-methylbut-2-enyl diphosphate reductase (EC 1.17.7.4). Genes: ispH (PaecuDRAFT_2995, E0IBF6)
  isopentenyl diphosphate + 2 oxidized [2Fe-2S]-[ferredoxin] + H2O = (2E)-4-hydroxy-3-methylbut-2-enyl diphosphate + 2 reduced [2Fe-2S]-[ferredoxin] + 2 H(+) [RHEA:24488]
  dimethylallyl diphosphate + 2 oxidized [2Fe-2S]-[ferredoxin] + H2O = (2E)-4-hydroxy-3-methylbut-2-enyl diphosphate + 2 reduced [2Fe-2S]-[ferredoxin] + 2 H(+) [RHEA:24825]

Pathway: isopentenyl diphosphate biosynthesis via DXP pathway (isoprenoid biosynthesis) in Paenibacillus curdlanolyticus YK9.
